Polyprenyl Metabolism in Legionella oakridgensis ATCC 33761 DSM 21215 ATCC 33761 DSM 21215 OR 10
Subsystem of EMBL GEMs Legionella oakridgensis ATCC 33761 DSM 21215 ATCC 33761 DSM 21215 OR 10, a genome-scale metabolic model of Legionella oakridgensis ATCC 33761 DSM 21215 ATCC 33761 DSM 21215 OR 10. It holds 3 reactions and 1 gene.
The model file names no subsystems; reactions are grouped by the subsystem or pathway that their identifiers have in BiGG, VMH, KEGG or MetaCyc, so a group may be only a fragment of its pathway.

1. Decaprenyl synthase, EC 2.5.1.91
   Farnesyl diphosphate + 7 Isopentenyl diphosphate → 7 Diphosphate + All trans Decaprenyl diphosphate  (cytosol)
   Genes: WP_081726671.1

2. Undecaprenyl-diphosphate synthase
   Isopentenyl diphosphate + All trans Decaprenyl diphosphate → Diphosphate + Undecaprenyl diphosphate  (cytosol)
   Genes: WP_081726671.1

3. 2C-methyl-D-erythritol 2,4 cyclodiphosphate dehydratase
   2-C-methyl-D-erythritol 2,4-cyclodiphosphate + H+ → 1-hydroxy-2-methyl-2-(E)-butenyl 4-diphosphate + H2O  (cytosol)